N-acetylmuramate degradation in Hymenobacter oligotrophus

Class: Amino-sugar metabolism. Proteins placed by automatic annotation (unreviewed entries).

Member: N-acetylmuramic acid 6-phosphate etherase (EC 4.2.1.126). Genes: murQ (D3Y59_15375, A0A3B7R4N7)
  N-acetyl-D-muramate 6-phosphate + H2O = N-acetyl-D-glucosamine 6-phosphate + (R)-lactate [RHEA:26410]
